# Teichoic acid biosynthesis - Lelliottia jeotgali
KEGG pathway lef00552
Organism: Lelliottia jeotgali (Prokaryotes > Bacteria > Enterobacteria > Lelliottia)
Genes are placed on KEGG's reference pathway by orthology. The organism may not use every step.
Class: Metabolism > Glycan biosynthesis and metabolism

Reactions
  di-trans,poly-cis-Undecaprenyl diphosphate => di-trans,poly-cis-Undecaprenyl phosphate. di-trans,poly-cis-Undecaprenyl diphosphate + H2O <=> di-trans,poly-cis-Undecaprenyl phosphate + Orthophosphate (R05627, EC 3.6.1.27). Catalysed by undecaprenyl-diphosphatase: LJPFL01_3557; undecaprenyl-diphosphatase: LJPFL01_1398.
  UDP-N-acetyl-D-glucosamine + di-trans,poly-cis-Undecaprenyl phosphate => N-Acetyl-alpha-D-glucosaminyl-diphospho-ditrans,octacis-undecaprenol. UDP-N-acetyl-D-glucosamine + di-trans,poly-cis-Undecaprenyl phosphate <=> N-Acetyl-alpha-D-glucosaminyl-diphospho-ditrans,octacis-undecaprenol + UMP (R12859, EC 2.7.8.33). Catalysed by UDP-GlcNAc:undecaprenyl-phosphate/decaprenyl-phosphate GlcNAc-1-phosphate transferase: LJPFL01_4120.
